Tetrahydrofolate biosynthesis in Spirosoma linguale DSM 74

Class: Cofactor biosynthesis. Proteins placed by automatic annotation (unreviewed entries).

Sub-pathway: 2-amino-4-hydroxy-6-hydroxymethyl-7,8-dihydropteridine diphosphate from 7,8-dihydroneopterin triphosphate
Step 3 of 4: dihydroneopterin aldolase (EC 4.1.2.25). Genes: Slin_5834 (D2QSL7)
  7,8-dihydroneopterin = 6-hydroxymethyl-7,8-dihydropterin + glycolaldehyde [RHEA:10540]

Sub-pathway: 5,6,7,8-tetrahydrofolate from 7,8-dihydrofolate
Step 1 of 1: dihydrofolate reductase (EC 1.5.1.3). Genes: Slin_1051 (D2QJY0)
  (6S)-5,6,7,8-tetrahydrofolate + NADP(+) = 7,8-dihydrofolate + NADPH + H(+) [RHEA:15009]

Not placed at a step:
Other members. Genes: Slin_4404 (D2QLU5)
